Phosphatidylethanolamine biosynthesis in Morchella conica CCBAS932

Class: Phospholipid metabolism. Proteins placed by automatic annotation (unreviewed entries).

Sub-pathway: phosphatidylethanolamine from CDP-diacylglycerol
Step 1 of 2: CDP-diacylglycerol--serine O-phosphatidyltransferase (EC 2.7.8.8). Genes: P167DRAFT_483113 (A0A3N4KXF2)
  a CDP-1,2-diacyl-sn-glycerol + L-serine = a 1,2-diacyl-sn-glycero-3-phospho-L-serine + CMP + H(+) [RHEA:16913]
Step 2 of 2: phosphatidylserine decarboxylase (EC 4.1.1.65). Genes: PSD2 (P167DRAFT_414298, A0A3N4KDJ1), PSD1 (P167DRAFT_532931, A0A3N4L4J1)
  a 1,2-diacyl-sn-glycero-3-phospho-L-serine + H(+) = a 1,2-diacyl-sn-glycero-3-phosphoethanolamine + CO2 [RHEA:20828]

Not placed at a step:
Other members. Genes: P167DRAFT_537430 (A0A3N4KIX5)
